MapMan bin: RNA processing > pre-RNA splicing > U2-type-intron-specific major spliceosome > U4/U6 small nuclear ribonucleoprotein particle (snRNP) > protein factor (NHP2L1/SNU13)
Species: Manihot esculenta
Database: MapMan bin assignment (MapMan store resource 540)
Identifier: 16.1.1.3.4
Parent bin: RNA processing > pre-RNA splicing > U2-type-intron-specific major spliceosome > U4/U6 small nuclear ribonucleoprotein particle (snRNP)

Genes assigned to this bin (4):
- LOC110614718 (H/ACA ribonucleoprotein complex subunit 2-like protein)
- LOC110616824 (NHP2-like protein 1)
- LOC110619825 (H/ACA ribonucleoprotein complex subunit 2-like protein)
- LOC110630990 (NHP2-like protein 1)
